Pathway: Base excision repair - Acidovorax sacchari
KEGG pathway asah03410
Organism: Acidovorax sacchari (Prokaryotes > Bacteria > Betaproteobacteria > Acidovorax)
The steps and any description are KEGG's general ones. This genome's genes are matched to them by orthology.
Only part of this genome's gene assignments is listed here.
Class: Genetic Information Processing > Replication and repair

Genes:
  ligA (AVXHC19_25280): DNA ligase (NAD+) [K01972; EC 6.5.1.2]
  polA (AVXHC19_33700): DNA polymerase I [K02335; EC 2.7.7.7]
  mutY (AVXHC19_36790): A/G-specific adenine glycosylase [K03575; EC 3.2.2.31]
  recJ (AVXHC19_37780): single-stranded-DNA-specific exonuclease [K07462; EC 3.1.-.-]
  mutM (AVXHC19_36810): formamidopyrimidine-DNA glycosylase [K10563; EC 3.2.2.23, 4.2.99.18]
  nth (AVXHC19_16780): endonuclease III [K10773; EC 3.2.2.-, 4.2.99.18]
